# Butanoate metabolism - Nocardia yamanashiensis
KEGG pathway nya00650
Organism: Nocardia yamanashiensis (Prokaryotes > Bacteria > Actinomycetota > Nocardia)
The steps and any description are KEGG's general ones. This genome's genes are matched to them by orthology.
Class: Metabolism > Carbohydrate metabolism

GABA (gamma-Aminobutyrate) shunt (module M00027, complete in this genome)
(1) L-Glutamate => 4-Aminobutanoate. L-Glutamate <=> 4-Aminobutanoate + CO2 (R00261, EC 4.1.1.15). Catalysed by glutamate decarboxylase: LTV02_28430.
(2) 4-Aminobutanoate <=> Succinate semialdehyde. 4-Aminobutanoate + 2-Oxoglutarate <=> Succinate semialdehyde + L-Glutamate (R01648, EC 2.6.1.19). Catalysed by 4-aminobutyrate aminotransferase / (S)-3-amino-2-methylpropionate transaminase / 5-aminovalerate transaminase: gabT (LTV02_16925).
(3) Succinate semialdehyde => Succinate. Succinate semialdehyde + NAD+ + H2O <=> Succinate + NADH + H+ (R00713, EC 1.2.1.16). Catalysed by succinate-semialdehyde dehydrogenase / glutarate-semialdehyde dehydrogenase: LTV02_10730, LTV02_13910, LTV02_16930, LTV02_23365, LTV02_29730. Alternatively: Succinate semialdehyde + NADP+ + H2O <=> Succinate + NADPH + H+ (R00714, EC 1.2.1.16, 1.2.1.79). Catalysed by succinate-semialdehyde dehydrogenase / glutarate-semialdehyde dehydrogenase: LTV02_10730, LTV02_13910, LTV02_16930, LTV02_23365, LTV02_29730.

Ketone body biosynthesis, acetyl-CoA => acetoacetate/3-hydroxybutyrate/acetone (module M00088, partly present)
(1) Acetyl-CoA <=> Acetoacetyl-CoA. 2 Acetyl-CoA <=> CoA + Acetoacetyl-CoA (R00238, EC 2.3.1.9). Catalysed by acetyl-CoA C-acetyltransferase: LTV02_36110, LTV02_37550, LTV02_15330, LTV02_15340, LTV02_21955, LTV02_28690, LTV02_28705, LTV02_28780, LTV02_30165, LTV02_32025, LTV02_32825.
(2) Acetoacetyl-CoA + Acetyl-CoA => (S)-3-Hydroxy-3-methylglutaryl-CoA. Reaction R01978. No gene is listed for this step.
(3) (S)-3-Hydroxy-3-methylglutaryl-CoA => Acetoacetate + Acetyl-CoA. (S)-3-Hydroxy-3-methylglutaryl-CoA <=> Acetyl-CoA + Acetoacetate (R01360, EC 4.1.3.4). Catalysed by hydroxymethylglutaryl-CoA lyase: LTV02_12150, LTV02_20835.
(4) Acetoacetate <=> (R)-3-Hydroxybutanoate. (R)-3-Hydroxybutanoate + NAD+ <=> Acetoacetate + NADH + H+ (R01361, EC 1.1.1.30). Catalysed by 3-hydroxybutyrate dehydrogenase: LTV02_15770.
(5) From the product of step 3: Acetoacetate => Acetone. Reaction R01366. No gene is listed for this step.

Further reactions
Acetoacetate => Acetoacetyl-CoA. ATP + Acetoacetate + CoA <=> AMP + Diphosphate + Acetoacetyl-CoA (R01357, EC 6.2.1.16). Catalysed by acetoacetyl-CoA synthetase: LTV02_15765, LTV02_23755.
Succinate <=> Fumarate. Quinone + Succinate <=> Hydroquinone + Fumarate (R02164, EC 1.3.5.1). Catalysed by succinate dehydrogenase flavoprotein subunit: LTV02_12310, sdhA (LTV02_26050), LTV02_32015; succinate dehydrogenase iron-sulfur subunit: LTV02_26055, LTV02_32010; succinate dehydrogenase cytochrome b subunit: sdhC (LTV02_26040); succinate dehydrogenase membrane anchor subunit: LTV02_26045.
(R)-Malate <=> Pyruvate. (R)-Malate + NAD+ <=> Pyruvate + CO2 + NADH + H+ (R00215, EC 1.1.1.83). Catalysed by tartrate dehydrogenase/decarboxylase / D-malate dehydrogenase: LTV02_05135.
Pyruvate => (S)-2-Acetolactate. (S)-2-Acetolactate + CO2 <=> 2 Pyruvate (R00226, EC 2.2.1.6). Catalysed by acetolactate synthase I/II/III large subunit: LTV02_00730, LTV02_17095, LTV02_32560; acetolactate synthase I/III small subunit: ilvN (LTV02_00735).
Pyruvate => Acetyl-CoA. 2 Reduced ferredoxin + Acetyl-CoA + CO2 + 2 H+ <=> 2 Oxidized ferredoxin + Pyruvate + CoA (R01196, EC 1.2.7.11). Catalysed by 2-oxoglutarate/2-oxoacid ferredoxin oxidoreductase subunit alpha: LTV02_06395; 2-oxoglutarate/2-oxoacid ferredoxin oxidoreductase subunit beta: LTV02_06400.
Butanal => Butanoyl-CoA. Butanal + CoA + NAD+ <=> Butanoyl-CoA + NADH + H+ (R01172, EC 1.2.1.10). Catalysed by acetaldehyde dehydrogenase: LTV02_28935.
Crotonoyl-CoA <=> (S)-3-Hydroxybutanoyl-CoA. (S)-3-Hydroxybutanoyl-CoA <=> Crotonoyl-CoA + H2O (R03026, EC 4.2.1.17). Catalysed by enoyl-CoA hydratase: LTV02_25515, LTV02_04645, LTV02_00115; 3-hydroxyacyl-CoA dehydrogenase / enoyl-CoA hydratase / 3-hydroxybutyryl-CoA epimerase: LTV02_37545, LTV02_30160.
(S)-3-Hydroxybutanoyl-CoA <=> Acetoacetyl-CoA. (S)-3-Hydroxybutanoyl-CoA + NAD+ <=> Acetoacetyl-CoA + NADH + H+ (R01975, EC 1.1.1.35). Catalysed by 3-hydroxyacyl-CoA dehydrogenase / enoyl-CoA hydratase / 3-hydroxybutyryl-CoA epimerase: LTV02_37545, LTV02_30160.
(S)-3-Hydroxybutanoyl-CoA <=> Acetoacetyl-CoA. (S)-3-Hydroxybutanoyl-CoA + NADP+ <=> Acetoacetyl-CoA + NADPH + H+ (R01976, EC 1.1.1.157). Catalysed by 3-hydroxybutyryl-CoA dehydrogenase: LTV02_36960, LTV02_17165, LTV02_24965.
(S)-3-Hydroxybutanoyl-CoA <=> (R)-3-Hydroxybutanoyl-CoA (R03276, EC 5.1.2.3). Catalysed by 3-hydroxyacyl-CoA dehydrogenase / enoyl-CoA hydratase / 3-hydroxybutyryl-CoA epimerase: LTV02_37545, LTV02_30160.
(R)-3-Hydroxybutanoyl-CoA <=> Poly-beta-hydroxybutyrate. n (R)-3-Hydroxybutanoyl-CoA <=> Poly-beta-hydroxybutyrate + n CoA (R04254, EC 2.3.1.304). Catalysed by poly[(R)-3-hydroxyalkanoate] polymerase subunit PhaC: LTV02_12625, LTV02_20385.
Maleic acid <=> Fumarate (R01087, EC 5.2.1.1). Catalysed by maleate isomerase: LTV02_12550, LTV02_12555.
2-Hydroxyglutarate <=> 2-Hydroxyglutaryl-CoA. Acetyl-CoA + 2-Hydroxyglutarate <=> Acetate + 2-Hydroxyglutaryl-CoA (R04000, EC 2.8.3.12). Catalysed by glutaconate CoA-transferase, subunit A: LTV02_37235; glutaconate CoA-transferase, subunit B: LTV02_37240.

Modules complete in this genome
GABA (gamma-Aminobutyrate) shunt (M00027)
